THAP1: predicted functional interactions
Reactome functional interaction network. Organism: Homo sapiens.

- THAP1 has a predicted functional interaction (classifier score) with AEBP2 (0.91), CDC5L (0.92), L3MBTL2 (0.91), LHX6 (0.90), PAWR (0.89), POU6F2 (0.91), RIPPLY1 (0.91), SAP30BP (0.93), TCEA2 (0.94), TCEANC (0.91), ZBTB48 (0.91), ZNF408 (0.91).